Cyanoamino acid metabolism - Mesomycoplasma hyopneumoniae 232
KEGG pathway mhy00460
Organism: Mesomycoplasma hyopneumoniae 232 (Prokaryotes > Bacteria > Mycoplasmatota > Mesomycoplasma)
Genes are placed on KEGG's reference pathway by orthology. The organism may not use every step.
Class: Metabolism > Metabolism of other amino acids

## Reactions
  Glycine <=> L-Serine. 5,10-Methylenetetrahydrofolate + Glycine + H2O <=> Tetrahydrofolate + L-Serine (R00945, EC 2.1.2.1). Catalysed by glycine hydroxymethyltransferase: glyA (mhp154).
